Apoptosis

Organism: Bos taurus
Source: Reactome R-BTA-109581; GO: apoptotic process (GO:0006915)

Inferred computationally, by protein orthology, from the curated human pathway; names of forms and residue numbers follow that pathway's proteins.

Parent pathway: Programmed Cell Death
Child pathways:
- Caspase activation via extrinsic apoptotic signalling pathway
- Intrinsic Pathway for Apoptosis
- Apoptotic execution phase
- Regulation of Apoptosis

Evidence (PubMed): 14634621, 12189384, 15218528, 12505355, 14561771, 4561027, 12209154

Participating genes (sub-pathways included) (93): A0A3Q1LN50, A0A3Q1MAA1, A0A3Q1NJ55, A8E4Q5, APAF1, APC, APIP, APPL1, BAD, BAK1, BAX, BCAP31, BCL2, BCL2L1, BID, BIRC2, BMF, BMX, CASP3, CASP7, CASP8, CASP9, CD14, CDH1, CLSPN, CTNNB1, CYCS, DCC, DFFA, DFFB, DIABLO, DNM1L, DSG1, DSG3, DSP, DYNLL1, DYNLL2, E1BE56, E1BHK2, F1MFC2, F1MQG6, F1MZX0, FADD, FAS, FASLG, FNTA, G3X702, GSDMD, GSDME, GSN, GZMB, HMGB1, HMGB2, KPNA1, KPNB1, LMNA, LMNB1, LY96, MAPK1, MAPK3, MAPK8, NMT1, OCLN, OMA1, OPA1, PKP1, PLEC, PMAIP1, PPP3CC, PPP3R1, PRKCQ, RIPK1, ROCK1, SATB1, SEPTIN4, SFN, SH3GLB2, SPTAN1, STK24, STK26, TICAM2, TJP2, TLR4, TRADD, TRAF2, VIM, XIAP, YWHAB, YWHAE, YWHAG, YWHAH, YWHAQ, YWHAZ